Organism: Solanum tuberosum
Source: MapMan bin assignment (PLAZA 5.0)

Subgroup 1 (3):
- LOC102581644 (poly [ADP-ribose] polymerase 3)
- PGSC0003DMG402030070
- PGSC0003DMG401030070

Glycohydrolase (1):
LOC102600760

MapMan bin: Protein modification > ADP-ribosylation
Identifier: 18.5
Parent bin: Protein modification
Child terms with annotated genes: Protein modification > ADP-ribosylation > protein ADP-ribosyltransferase (PARP) (3); Protein modification > ADP-ribosylation > poly(ADP-ribose) glycohydrolase (PARG) (1)
